Protein homeostasis > ubiquitin-proteasome system > 26S proteasome > regulation
Triticum aestivum, MapMan bin assignment (PLAZA 5.0)

Identifier: 19.2.5.3
Parent bin: Protein homeostasis > ubiquitin-proteasome system > 26S proteasome
Child terms with annotated genes: Protein homeostasis > ubiquitin-proteasome system > 26S proteasome > regulation > regulatory protein (PTRE1) (4)

Protein homeostasis > ubiquitin-proteasome system > 26S proteasome > regulation > regulatory protein (PTRE1) (4):
- LOC123052461 (probable proteasome inhibitor)
- LOC123044595 (probable proteasome inhibitor)
- LOC123188349 (probable proteasome inhibitor)
- LOC123138787 (probable proteasome inhibitor)
